Biotin metabolism in Candidatus Filomicrobium marinum
Subsystem of KBase model GCF_000981545.1, a genome-scale metabolic model of Candidatus Filomicrobium marinum. It holds 3 reactions and 3 genes.
The model file names no subsystems; reactions are grouped by the subsystem or pathway that their identifiers have in BiGG, VMH, KEGG or MetaCyc, so a group may be only a fragment of its pathway.

- L-Alanine + H+ + Pimeloyl-CoA => CoA + CO2 + 8-Amino-7-oxononanoate in the cytosol. 6-Carboxyhexanoyl-CoA:L-alanine C-carboxyhexanoyltransferase (decarboxylating) (EC 2.3.1.47), encoded by YBN1229_RS03585.
- S-Adenosyl-L-methionine + 8-Amino-7-oxononanoate <=> 7-8-Diaminononanoate + S-Adenosyl-4-methylthio-2-oxobutanoate in the cytosol. S-Adenosyl-L-methionine:8-amino-7-oxononanoate aminotransferase (EC 2.6.1.62), encoded by YBN1229_RS03575.
- ATP + CO2 + 7-8-Diaminononanoate => ADP + Phosphate + 3 H+ + Dethiobiotin in the cytosol. 7,8-Diaminononanoate:carbon-dioxide cyclo-ligase (EC 6.3.3.3), encoded by YBN1229_RS03580.